# Mycolic acid biosynthesis - Flavobacterium commune
KEGG pathway fcm00074
Organism: Flavobacterium commune (Prokaryotes > Bacteria > Bacteroidota > Flavobacterium)
Projected from a reference pathway through KEGG orthologs, so not all of it need apply to this organism.
Class: Metabolism > Lipid metabolism

Reactions
* Malonyl-CoA + Acyl-carrier protein => Malonyl-[acyl-carrier protein]. Malonyl-CoA + Acyl-carrier protein <=> CoA + Malonyl-[acyl-carrier protein] (R01626, EC 2.3.1.39). Catalysed by [acyl-carrier-protein] S-malonyltransferase: BIW12_09355.

Other genes on the map
* BIW12_05595: acyl carrier protein [K02078]
* BIW12_06875: acyl-ACP desaturase [K03921; EC 1.14.19.2, 1.14.19.11, 1.14.19.26]
